Glycerophospholipid metabolism in Nostoc edaphicum CCNP1411

Class: Membrane lipid metabolism. Proteins placed by automatic annotation (unreviewed entries).

Member: glycerol-3-phosphate dehydrogenase [NAD(P)(+)] (EC 1.1.1.94); glycerol-3-phosphate dehydrogenase (NAD(+)) (EC 1.1.1.8). Genes: gpsA (HUN01_16700, A0A7D7QA82)
  sn-glycerol 3-phosphate + NAD(+) = dihydroxyacetone phosphate + NADH + H(+) [RHEA:11092]
  sn-glycerol 3-phosphate + NADP(+) = dihydroxyacetone phosphate + NADPH + H(+) [RHEA:11096]
